Organism: Oryza sativa ssp. japonica
Source: MapMan bin assignment (PLAZA 5.0)

Genes assigned to this bin (1):
- LOC4334106 (protein NDH-DEPENDENT CYCLIC ELECTRON FLOW 5)

MapMan bin: Photosynthesis > photophosphorylation > chlororespiration > NADH dehydrogenase-like (NDH) complex > assembly and maintenance > assembly factor (NDF5)
Identifier: 1.1.8.1.6.7
Parent bin: Photosynthesis > photophosphorylation > chlororespiration > NADH dehydrogenase-like (NDH) complex > assembly and maintenance
